MapMan bin: Nucleotide metabolism > pyrimidines > catabolism > cytidine deaminase
Species: Malus domestica
Database: MapMan bin assignment (PLAZA 5.0)
Identifier: 6.2.4.2
Parent bin: Nucleotide metabolism > pyrimidines > catabolism

Genes assigned to this bin (2):
- MD02G1076800
- MD15G1205500
